Organism: Epibacterium ulvae. Proteins placed by automatic annotation (unreviewed entries).

Sub-pathway: alpha-ribazole from 5,6-dimethylbenzimidazole
Step 1 of 2: nicotinate-nucleotide--dimethylbenzimidazole phosphoribosyltransferase (EC 2.4.2.21). Genes: cobT (SAMN04488118_12017, A0A1G5RIT4)
  5,6-dimethylbenzimidazole + nicotinate beta-D-ribonucleotide = alpha-ribazole 5'-phosphate + nicotinate + H(+) [RHEA:11196]

Pathway: alpha-ribazole biosynthesis (nucleoside biosynthesis) in Epibacterium ulvae.
